A KEGG organism pathway
Organism: Advenella mimigardefordensis (Prokaryotes > Bacteria > Betaproteobacteria > Advenella)
Projected from a reference pathway through KEGG orthologs, so not all of it need apply to this organism.

## Genes
MIM_c09200: putative peptidase [K02464; EC 3.4.23.43, 2.1.1.-]
secA (MIM_c09850): protein translocase subunit SecA [K03070; EC 7.4.2.8]
secB (MIM_c07360): protein-export protein SecB [K03071]
secD (MIM_c27960): preprotein translocase subunit SecD [K03072]
MIM_c40690: putative preprotein translocase subunit SecE [K03073]
secF (MIM_c27970): preprotein translocase subunit SecF [K03074]
MIM_c24650: putative preprotein translocase subunit SecG [K03075]
secY (MIM_c38990): preprotein translocase subunit secY [K03076]
ffh (MIM_c33160): signal recognition particle protein [K03106; EC 3.6.5.4]
ftsY (MIM_c32230): cell division protein FtsY [K03110]
tatA (MIM_c04920): sec-independent protein translocase protein TatA [K03116]
tatB (MIM_c04930): sec-independent protein translocase protein TatB [K03117]
tatC (MIM_c04940): sec-independent protein translocase protein TatC [K03118]
MIM_c27950: putative preprotein translocase, YajC subunit [K03210]
oxaA (MIM_c41170): inner membrane protein OxaA [K03217]
MIM_c00700: type III secretion protein J [K03222]
MIM_c00720: type III secretion protein L [K03223]
MIM_c00730: putative type III secretion system ATP synthase [K03224; EC 7.4.2.8]
MIM_c00740: type III secretion protein Q [K03225]
MIM_c00750: type III secretion protein R [K03226]
MIM_c00760: type III secretion protein S [K03227]
MIM_c00770: type III secretion protein T [K03228]
MIM_c00780: type III secretion protein U [K03229]
MIM_c00810: type III secretion protein V [K03230]
MIM_c06530: type VI secretion system protein ImpL [K11891]
MIM_c06520: type VI secretion system protein ImpK [K11892]
MIM_c38060: type VI secretion system secreted protein Hcp [K11903]
MIM_c06500: type VI secretion system protein VasD [K11906]
MIM_c06470: type VI secretion system protein VasG [K11907]
MIM_c13600: adhesin YadB/C [K12342]

Name of this pathway: Bacterial secretion system - Advenella mimigardefordensis
KEGG pathway amim03070
Class: Environmental Information Processing > Membrane transport
